# Protein biosynthesis > ribosome biogenesis > rRNA biosynthesis > ITS2 rRNA removal

Organism: Brachypodium distachyon
Source: MapMan bin assignment (PLAZA 5.0)

Protein biosynthesis > ribosome biogenesis > rRNA biosynthesis > ITS2 rRNA removal > pre-rRNA cleavage factor (LAS1) (1):
LOC100831838

Protein biosynthesis > ribosome biogenesis > rRNA biosynthesis > ITS2 rRNA removal > polynucleotide kinase (GRC3) (2):
LOC100821940, LOC100835086

Protein biosynthesis > ribosome biogenesis > rRNA biosynthesis > ITS2 rRNA removal > rRNA processing factor (APUM24) (1):
- LOC100846788 (pumilio homolog 24)

Identifier: 17.1.1.9
Parent bin: Protein biosynthesis > ribosome biogenesis > rRNA biosynthesis
Child terms with annotated genes: Protein biosynthesis > ribosome biogenesis > rRNA biosynthesis > ITS2 rRNA removal > pre-rRNA cleavage factor (LAS1) (1); Protein biosynthesis > ribosome biogenesis > rRNA biosynthesis > ITS2 rRNA removal > polynucleotide kinase (GRC3) (2); Protein biosynthesis > ribosome biogenesis > rRNA biosynthesis > ITS2 rRNA removal > rRNA processing factor (APUM24) (1)
